MapMan bin: Protein modification > phosphorylation > STE protein kinase superfamily > protein kinase (MAP3K-WNK)
Species: Tarenaya hassleriana
Database: MapMan bin assignment (PLAZA 5.0)
Identifier: 18.4.2.4
Parent bin: Protein modification > phosphorylation > STE protein kinase superfamily

Genes assigned to this bin (14):
THA.LOC104806037 THA.LOC104806640 THA.LOC104808541 THA.LOC104809240 THA.LOC104809310 THA.LOC104810687 THA.LOC104811652 THA.LOC104813443 THA.LOC104817423 THA.LOC104818645 THA.LOC104820425 THA.LOC104821493 THA.LOC104821686 THA.LOC104821860
